glycerol-3-phosphate shuttle

Organism: Nelumbo nucifera
Source: SacredlotusCyc enzyme list, placed on PMN pathways by enzyme name (computationally predicted pathway/genome database)

Identifier: PWY-6118
Synonyms: G3P shuttle; glycerol-3-P shuttle
Pathway class: Other
Linked pathways: glycerone phosphate -> glycolysis I (from glucose 6-phosphate)
Evidence in the reference record: computational, experimental
References: PMID 2719977

Summary (from the reference record of this pathway):
The rates of oxidation and reduction of NAD and NADH must be balanced for the continuation of both catabolism and anabolism. NADH, produced in the cytosol during glycolysis, need to be oxidized to NAD+. The net NADH oxidation process in the cell occurs primarily via mitochondrial respiration. However, NADH cannot traverse the inner mitochondrial membrane [PMID 16661409]. Therefore, cytosolic reducing equivalents must be transferred to the mitochondria through metabolite shuttles that operate between the two compartments. One such shuttle is the glycerol-3-phosphate shuttle (G3P shuttle). This shuttle involves the combined actions of a cytoplasmic glycerol-3-phosphate dehydrogenase (NAD+) (EC 1.1.1.8) and a FAD-dependent mitochondrial glycerol-3-phosphate dehydrogenase (EC 1.1.5.3). The cytosolic enzyme consumes NADH during the conversion of dihydroxyacetone phosphate to sn-glycerol-3-phosphate, which can pass through the permeable mitochondrial outer membrane. sn-glycerol-3-phosphate is then reoxidized to dihydroxyacetone phosphate at the outer surface of the inner mitochondrial membrane by the mitochondrial FAD-dependent enzyme, which donates the electrons to the mitochondrial quinone pool. The dihydroxyacetone phosphate is subsequently channeled back to the cytosol. The shuttle operates in yeast, animals and plants [PMID 16415206].

Steps:
1. glycerone phosphate + NADH + H+ => sn-glycerol 3-phosphate + NAD+ (EC 1.1.1.8; 1.1.1.8-RXN)
   enzyme: Glycerol-3-phosphate dehydrogenase, encoded by LOC104586329, LOC104604515
   enzyme: glycerol 3-phosphate dehydrogenase, encoded by LOC104613445, LOC104594475, LOC104606266
   follows step 2
2. an electron-transfer quinone + sn-glycerol 3-phosphate [in] => an electron-transfer quinol + glycerone phosphate [in] (EC 1.1.5.3; RXN-15745; location: inner membrane (sensu Gram-negative Bacteria))
   no enzyme is linked to this step in the database

Genes (5): LOC104586329, LOC104613445, LOC104594475, LOC104604515, LOC104606266
